Organism: Triticum spelta subsp. spelta

Inferred computationally, by protein orthology, from the curated rice pathway; names of forms and residue numbers follow that pathway's proteins.

Steps (the source gives no order; links and order are inferred where one step's product is used by another):

Step 1. DWARF3 (D3) [nucleoplasm]->D53/D3 complex [nucleoplasm]
Inputs: Homologues of DWARF3 (D3) + Homologues of DWARF53 (D53)
Outputs: D53/D3 complex
Compartment: nucleoplasm
Where:
  Homologues of DWARF3 (D3) = any of TraesTSP7A01G115700, TraesTSP7D01G119000, TraesTSP7B01G009100
  Homologues of DWARF53 (D53) = any of TraesTSP5B01G167300, TraesTSP4D01G137200, TraesTSP5D01G174400, TraesTSP4A01G190000, TraesTSP5A01G165000, TraesTSP4B01G143500
  D53/D3 complex = complex of Homologues of DWARF3 (D3), Homologues of DWARF53 (D53)
Follows, from another pathway: Expression of DWARF3
Followed by: step 2, step 4

Step 2. Formation of D53 repressor complex
Inputs: D53/D3 complex + TPL/TPR
Outputs: D3/D53/TPR:TPL complex
Compartment: nucleoplasm
Where:
  TPL/TPR = any of Homologues of TPL/TPR1 (Os01g0254100), Homologues of TPL/TPR2, Homologues of TPR3 (LOC_Os03g14980)
  Homologues of TPL/TPR1 (Os01g0254100) = any of TraesTSP3A01G193600, TraesTSP3B01G229800, TraesTSP3D01G199400
  Homologues of TPL/TPR2 = any of TraesTSP7B01G209500, TraesTSP7D01G323600, TraesTSP7A01G320500
  Homologues of TPR3 (LOC_Os03g14980) = any of TraesTSP4D01G235700, TraesTSP4A01G087100
  D3/D53/TPR:TPL complex = complex of TPL/TPR, D53/D3 complex

Step 3. Strigolactone (SL) binds to its receptor D14
Inputs: Homologues of DWARF14 (D14) + strigolactone
Outputs: Strigolactone D14 complex
Compartment: nucleoplasm
Where:
  Homologues of DWARF14 (D14) = any of TraesTSP4A01G048800, TraesTSP4B01G274700, TraesTSP4D01G274400
  Strigolactone D14 complex = complex of strigolactone, Homologues of DWARF14 (D14)
Followed by: step 4

Step 4. Ubiquitination of D53 in response to SL availability.
Inputs: Ubiquitination complex + E2 + D53/D3 complex + Strigolactone D14 complex
Outputs: D53/Ubiquitination complex
Compartment: nucleoplasm
Where:
  E2 = any of Homologues of E2, Homologues of E2 like
  Homologues of E2 = any of TraesTSP3A01G262700, TraesTSP3B01G294200, TraesTSP3D01G262600
  Homologues of E2 like = any of TraesTSP7B01G256200, TraesTSP7A01G371400, TraesTSP7D01G369400
  D53/Ubiquitination complex = complex of Homologues of DWARF3 (D3), Homologues of DWARF53 (D53), Ubiquitination complex, E2
Followed by: step 5

Step 5. proteosome mediated degradation of D53
Inputs: D53/Ubiquitination complex
Outputs: proteosome mediated degraded D53
Compartment: nucleoplasm

Step 6. Transcription of IPA1
Outputs: Homologues of IPA1 (SPL14)
Compartment: nucleoplasm
Negative regulators: Homologues of DWARF53 (D53)
Where:
  Homologues of IPA1 (SPL14) = any of TraesTSP7B01G164000, TraesTSP7A01G267100, TraesTSP7D01G273300

Participating genes (sub-pathways included) (46): TraesTSP2A01G081000, TraesTSP2A01G445300, TraesTSP2B01G472000, TraesTSP2D01G447200, TraesTSP3A01G079600, TraesTSP3A01G079700, TraesTSP3A01G193600, TraesTSP3A01G262700, TraesTSP3A01G300300, TraesTSP3A01G496500, TraesTSP3B01G105500, TraesTSP3B01G229800, TraesTSP3B01G294200, TraesTSP3B01G336600, TraesTSP3D01G199400, TraesTSP3D01G262600, TraesTSP3D01G298700, TraesTSP4A01G048800, TraesTSP4A01G087100, TraesTSP4A01G190000, TraesTSP4B01G143500, TraesTSP4B01G274700, TraesTSP4D01G137200, TraesTSP4D01G235700, TraesTSP4D01G274400, TraesTSP5A01G165000, TraesTSP5B01G167300, TraesTSP5D01G174400, TraesTSP6A01G162800, TraesTSP6B01G236700, TraesTSP6D01G183800, TraesTSP7A01G115700, TraesTSP7A01G267100, TraesTSP7A01G320500, TraesTSP7A01G371400, TraesTSP7A01G451600, TraesTSP7B01G009100, TraesTSP7B01G164000, TraesTSP7B01G209500, TraesTSP7B01G256200, TraesTSP7B01G342500, TraesTSP7D01G119000, TraesTSP7D01G273300, TraesTSP7D01G323600, TraesTSP7D01G369400, TraesTSP7D01G449700

These steps make up the pathway: Strigolactone signaling
Plant Reactome R-TSP-5654828; GO: response to strigolactone (GO:1902347)

Parent pathway: Hormone signaling, transport, and metabolism; Shoot gravitropism: development, growth, and architecture of shoot in response to gravity
Sub-pathways:
- Strigolactone biosynthesis